Biosynthesis of secondary metabolites in Schizosaccharomyces pombe (part 2 of 6)
Subsystem of ecModel (Yeast-Species-GEMs, ec_Schizosaccharomyces_pombe_GEM), a genome-scale metabolic model of Schizosaccharomyces pombe. It holds 981 reactions and 260 genes.

243. guanosine phosphorylase (reversible) (No1)
   alpha-D-ribose 1-phosphate(2-) + guanine + 1.7581e-06 prot_Q9UTG1 → guanosine + phosphate  (cytoplasm)
   Genes: PNP1

244. guanosine phosphorylase (No1)
   guanosine + phosphate + 4.7081e-06 prot_Q9UTG1 → alpha-D-ribose 1-phosphate(2-) + guanine  (cytoplasm)
   Genes: PNP1

245. inosine phosphorylase (reversible) (No1)
   alpha-D-ribose 1-phosphate(2-) + hypoxanthine + 2.1872e-06 prot_Q9UTG1 → inosine + phosphate  (cytoplasm)
   Genes: PNP1

246. inosine phosphorylase (No1)
   inosine + phosphate + 2.3343e-06 prot_Q9UTG1 → alpha-D-ribose 1-phosphate(2-) + hypoxanthine  (cytoplasm)
   Genes: PNP1

247. phosphopentomutase (reversible) (No2)
   0.00037538 prot_P37012 + pmet_r_0907_REV → alpha-D-ribose 1-phosphate(2-)  (cytoplasm)
   Genes: PGM2

248. phosphopentomutase (reversible) (No3)
   1.6057e-06 prot_O74478 + pmet_r_0907_REV → alpha-D-ribose 1-phosphate(2-)  (cytoplasm)
   Genes: PRM15

249. transketolase 1 (reversible) (No2)
   2.851e-06 prot_P23254 + pmet_r_1049_REV → D-xylulose 5-phosphate + ribose-5-phosphate  (cytoplasm)
   Genes: TKL1

250. transaldolase (reversible) (No2)
   1.213e-05 prot_O42700 + pmet_r_1048_REV → glyceraldehyde 3-phosphate + sedoheptulose 7-phosphate  (cytoplasm)
   Genes: TAL1

251. phosphomannomutase (reversible) (No1)
   D-mannose 6-phosphate + 2.775e-05 prot_Q9UTJ2 → D-mannose 1-phosphate  (cytoplasm)
   Genes: SEC53

252. mannose-1-phosphate guanylyltransferase (No1)
   D-mannose 1-phosphate + GTP + H+ + 1.418e-06 prot_O74484 → diphosphate + GDP-alpha-D-mannose  (cytoplasm)
   Genes: PSA1

253. phosphomannomutase (No1)
   D-mannose 1-phosphate + 6.3131e-05 prot_Q9UTJ2 → D-mannose 6-phosphate  (cytoplasm)
   Genes: SEC53

254. phosphoglucomutase (arm)
   D-glucose 6-phosphate → pmet_r_0888  (cytoplasm)
   Genes: PGM2 or PGM1

255. phosphoglucomutase (No1)
   pmet_r_0888 + 0.00037538 prot_P37012 → D-glucose 1-phosphate  (cytoplasm)
   Genes: PGM2

256. phosphoglucomutase (reversible) (arm)
   D-glucose 1-phosphate → pmet_r_0888_REV  (cytoplasm)
   Genes: PGM2 or PGM1

257. phosphoglucomutase (reversible) (No1)
   0.00037538 prot_P37012 + pmet_r_0888_REV → D-glucose 6-phosphate  (cytoplasm)
   Genes: PGM2

258. phosphoglucomutase (reversible) (No2)
   0.00037538 prot_O74374 + pmet_r_0888_REV → D-glucose 6-phosphate  (cytoplasm)
   Genes: PGM1

259. phosphoglucomutase (No2)
   pmet_r_0888 + 0.00037538 prot_O74374 → D-glucose 1-phosphate  (cytoplasm)
   Genes: PGM1

260. phosphofructokinase (No2)
   pmet_r_0886 + 7.7809e-07 prot_P16862 + 7.7809e-07 prot_O42938 → ADP + D-fructose 1,6-bisphosphate + H+  (cytoplasm)
   Genes: PFK1 and PFK2

261. transketolase 2 (No2)
   2.851e-06 prot_P23254 + pmet_r_1050 → D-fructose 6-phosphate + glyceraldehyde 3-phosphate  (cytoplasm)
   Genes: TKL1

262. transaldolase (No2)
   pmet_r_1048 + 2.1368e-05 prot_O42700 → D-erythrose 4-phosphate + D-fructose 6-phosphate  (cytoplasm)
   Genes: TAL1

263. glyceraldehyde-3-phosphate dehydrogenase (reversible) (No2)
   3.7742e-06 prot_P00360 + pmet_r_0486_REV → glyceraldehyde 3-phosphate + NAD + phosphate  (cytoplasm)
   Genes: TDH1

264. glyceraldehyde-3-phosphate dehydrogenase (reversible) (No3)
   3.7742e-06 prot_P78958 + pmet_r_0486_REV → glyceraldehyde 3-phosphate + NAD + phosphate  (cytoplasm)
   Genes: TDH2

265. phosphoglycerate mutase (reversible) (No2)
   3.3875e-06 prot_P36623 + pmet_r_0893_REV → 3-phosphonato-D-glycerate(3-)  (cytoplasm)
   Genes: GPM1

266. enolase (reversible) (No2)
   8.1531e-06 prot_P00924 + pmet_r_0366_REV → 2-phospho-D-glyceric acid  (cytoplasm)
   Genes: ENO1

267. enolase (reversible) (No3)
   8.1531e-06 prot_P00925 + pmet_r_0366_REV → 2-phospho-D-glyceric acid  (cytoplasm)
   Genes: ENO2

268. enolase (reversible) (No4)
   8.1531e-06 prot_P42222 + pmet_r_0366_REV → 2-phospho-D-glyceric acid  (cytoplasm)
   Genes: ERR3

269. enolase (reversible) (No5)
   8.1531e-06 prot_P0CX10 + pmet_r_0366_REV → 2-phospho-D-glyceric acid  (cytoplasm)
   Genes: ERR1

270. enolase (No2)
   pmet_r_0366 + 1.2077e-06 prot_P00924 → H2O + phosphoenolpyruvate  (cytoplasm)
   Genes: ENO1

271. enolase (No3)
   pmet_r_0366 + 1.2077e-06 prot_P00925 → H2O + phosphoenolpyruvate  (cytoplasm)
   Genes: ENO2

272. enolase (No4)
   pmet_r_0366 + 1.2077e-06 prot_P42222 → H2O + phosphoenolpyruvate  (cytoplasm)
   Genes: ERR3

273. enolase (No5)
   pmet_r_0366 + 1.2077e-06 prot_P0CX10 → H2O + phosphoenolpyruvate  (cytoplasm)
   Genes: ERR1

274. phosphoglycerate mutase (No2)
   3.3875e-06 prot_P36623 + pmet_r_0893 → 2-phospho-D-glyceric acid  (cytoplasm)
   Genes: GPM1

275. glyceraldehyde-3-phosphate dehydrogenase (No2)
   pmet_r_0486 + 9.5785e-06 prot_P00360 → 1,3-bisphospho-D-glycerate + H+ + NADH  (cytoplasm)
   Genes: TDH1

276. glyceraldehyde-3-phosphate dehydrogenase (No3)
   pmet_r_0486 + 9.5785e-06 prot_P78958 → 1,3-bisphospho-D-glycerate + H+ + NADH  (cytoplasm)
   Genes: TDH2

277. homoserine dehydrogenase (NADP) (No1)
   H+ + L-aspartate 4-semialdehyde + NADPH + 1.2302e-05 prot_O94671 → L-homoserine + NADP(+)  (cytoplasm)
   Genes: HOM6

278. asparagine synthase (glutamine-hydrolysing) (No2)
   pmet_r_0211 + 0.0001634 prot_P78753 → AMP + diphosphate + H+ + L-asparagine + L-glutamate  (cytoplasm)
   Genes: ASN1

279. ornithine decarboxylase (No1)
   H+ + ornithine + 6.6138e-05 prot_Q9UQW9 → CO2 + putrescine  (cytoplasm)
   Genes: SPE1

280. phosphoribosylaminoimidazolecarboxamide formyltransferase (reversible) (No2)
   3.23e-05 prot_O74928 + pmet_r_0912_REV → 10-formyl-THF + AICAR  (cytoplasm)
   Genes: ADE17

281. inosine monophosphate cyclohydrolase (reversible) (No2)
   3.23e-05 prot_O74928 + pmet_r_0570_REV → phosphoribosyl-formamido-carboxamide  (cytoplasm)
   Genes: ADE17

282. inosine monophosphate cyclohydrolase (No2)
   pmet_r_0570 + 3.23e-05 prot_O74928 → H2O + IMP  (cytoplasm)
   Genes: ADE17

283. phosphoribosylaminoimidazolecarboxamide formyltransferase (No2)
   3.23e-05 prot_O74928 + pmet_r_0912 → phosphoribosyl-formamido-carboxamide + THF  (cytoplasm)
   Genes: ADE17

284. imidazoleglycerol-phosphate dehydratase (No1)
   D-erythro-1-(imidazol-4-yl)glycerol 3-phosphate + 2.7778e-07 prot_P40374 → 3-(imidazol-4-yl)-2-oxopropyl dihydrogen phosphate + H2O  (cytoplasm)
   Genes: HIS3

285. phosphoribosylpyrophosphate amidotransferase (No1)
   H2O + L-glutamine + PRPP + 0.0023148 prot_P41390 → 5-phosphoribosylamine + diphosphate + L-glutamate  (cytoplasm)
   Genes: ADE4

286. phosphoribosylpyrophosphate synthetase (No2)
   pmet_r_0916 + 0.00042088 prot_P41831 + 0.00042088 prot_O94413 → AMP + H+ + PRPP  (cytoplasm)
   Genes: PRS1 and PRS4

287. phosphoribosylpyrophosphate synthetase (No3)
   pmet_r_0916 + 0.00042088 prot_P38620 + 0.00042088 prot_P87171 → AMP + H+ + PRPP  (cytoplasm)
   Genes: PRS2 and PRS5

288. phosphoribosylpyrophosphate synthetase (No4)
   pmet_r_0916 + 0.00042088 prot_O94413 + 0.00042088 prot_P87171 → AMP + H+ + PRPP  (cytoplasm)
   Genes: PRS4 and PRS5

289. phosphogluconate dehydrogenase (No2)
   pmet_r_0889 + 3.8052e-06 prot_P38720 → CO2 + D-ribulose 5-phosphate + NADPH  (cytoplasm)
   Genes: GND1

290. 2-isopropylmalate synthase (No2)
   pmet_r_0024 + 2.0143e-05 prot_Q12166 → 2-isopropylmalate + CoA + H+  (cytoplasm)
   Genes: LEU9

291. acetyl-CoA C-acetyltransferase (No1)
   2 acetyl-CoA + 3.0864e-07 prot_Q9UQW6 → acetoacetyl-CoA + CoA  (cytoplasm)
   Genes: ERG10

292. hydroxymethylglutaryl CoA synthase (No1)
   acetoacetyl-CoA + acetyl-CoA + H2O + 0.00066934 prot_P54874 → 3-hydroxy-3-methylglutaryl-CoA + CoA + H+  (cytoplasm)
   Genes: ERG13

293. hydroxymethylglutaryl CoA reductase (arm)
   3-hydroxy-3-methylglutaryl-CoA + 2 H+ + 2 NADPH → pmet_r_0558  (cytoplasm)
   Genes: HMG2 or HMG1

294. hydroxymethylglutaryl CoA reductase (No1)
   pmet_r_0558 + 0.012077 prot_P12684 → (R)-mevalonate + CoA + 2 NADP(+)  (cytoplasm)
   Genes: HMG2

295. mevalonate kinase (atp) (No1)
   (R)-mevalonate + ATP + 1.2684e-05 prot_Q09780 → (R)-5-phosphomevalonic acid + ADP + H+  (cytoplasm)
   Genes: ERG12

296. phosphomevalonate kinase (No1)
   (R)-5-phosphomevalonic acid + ATP + 8.1699e-05 prot_Q9UT88 → (R)-5-diphosphomevalonic acid + ADP  (cytoplasm)
   Genes: ERG8

297. mevalonate pyrophoshate decarboxylase (No1)
   (R)-5-diphosphomevalonic acid + ATP + 5.6689e-05 prot_O13963 → ADP + CO2 + isopentenyl diphosphate + phosphate  (cytoplasm)
   Genes: MVD1

298. dimethylallyltranstransferase (No1)
   isopentenyl diphosphate + prenyl diphosphate(3-) + 0.00025253 prot_O14230 → diphosphate + geranyl diphosphate  (cytoplasm)
   Genes: ERG20

299. geranyltranstransferase (No1)
   geranyl diphosphate + isopentenyl diphosphate + 0.00025253 prot_O14230 → farnesyl diphosphate + diphosphate  (cytoplasm)
   Genes: ERG20

300. squalene synthase (No1)
   2 farnesyl diphosphate + H+ + NADPH + 0.00016835 prot_P36596 → 2 diphosphate + NADP(+) + squalene  (cytoplasm)
   Genes: ERG9

301. isopentenyl-diphosphate D-isomerase (No1)
   isopentenyl diphosphate + 9.2902e-09 prot_Q10132 → prenyl diphosphate(3-)  (cytoplasm)
   Genes: IDI1

302. isopentenyl-diphosphate D-isomerase (reversible) (No1)
   prenyl diphosphate(3-) + 9.2902e-09 prot_Q10132 → isopentenyl diphosphate  (cytoplasm)
   Genes: IDI1

303. mevalonate kinase (ctp) (No1)
   (R)-mevalonate + CTP + 1.2684e-05 prot_Q09780 → (R)-5-phosphomevalonic acid + CDP + H+  (cytoplasm)
   Genes: ERG12

304. nucleoside diphosphate kinase (No1)
   ATP + CDP + 1.0522e-06 prot_P49740 → ADP + CTP  (cytoplasm)
   Genes: YNK1

305. mevalonate kinase (gtp) (No1)
   (R)-mevalonate + GTP + 1.2684e-05 prot_Q09780 → (R)-5-phosphomevalonic acid + GDP + H+  (cytoplasm)
   Genes: ERG12

306. mevalonate kinase (UTP) (No1)
   (R)-mevalonate + UTP + 1.2684e-05 prot_Q09780 → (R)-5-phosphomevalonic acid + H+ + UDP  (cytoplasm)
   Genes: ERG12

307. hydroxymethylglutaryl CoA reductase (No2)
   pmet_r_0558 + 0.012077 prot_Q10283 → (R)-mevalonate + CoA + 2 NADP(+)  (cytoplasm)
   Genes: HMG1

308. acetyl-CoA C-acetyltransferase (reversible) (No1)
   acetoacetyl-CoA + CoA + 5.5556e-11 prot_Q9UQW6 → 2 acetyl-CoA  (cytoplasm)
   Genes: ERG10

309. acetyl-CoA carboxylase, reaction (No1)
   acetyl-CoA + ATP + bicarbonate + 0.00022584 prot_O14353 + 0.00022584 prot_P78820 → ADP + H+ + malonyl-CoA + phosphate  (cytoplasm)
   Genes: BPL1 and ACC1

310. malate synthase (No1)
   acetyl-CoA + glyoxylate + H2O + 1.7253e-06 prot_P30952 → (S)-malate + CoA + H+  (cytoplasm)
   Genes: MLS1

311. acetyl-CoA synthetase (No2)
   pmet_r_0112 + 2.9551e-08 prot_P52910 → acetyl-CoA + AMP + diphosphate  (cytoplasm)
   Genes: ACS2

312. 2-deoxy-D-arabino-heptulosonate 7-phosphate synthetase (arm)
   D-erythrose 4-phosphate + H2O + phosphoenolpyruvate → pmet_r_0020  (mitochondrion)
   Genes: ARO3 or ARO4

313. 2-deoxy-D-arabino-heptulosonate 7-phosphate synthetase (No1)
   pmet_r_0020 [mitochondrion] + 2.2769e-06 prot_Q09755 [cytoplasm] → 7-phospho-2-dehydro-3-deoxy-D-arabino-heptonic acid [mitochondrion] + phosphate [mitochondrion]
   Genes: ARO3

314. 2-deoxy-D-arabino-heptulosonate 7-phosphate synthetase (No2)
   pmet_r_0020 [mitochondrion] + 2.2769e-06 prot_Q9UT09 [cytoplasm] → 7-phospho-2-dehydro-3-deoxy-D-arabino-heptonic acid [mitochondrion] + phosphate [mitochondrion]
   Genes: ARO4

315. 2-hexaprenyl-6-methoxyphenol monooxygenase (No1)
   2-hexaprenyl-6-methoxyphenol [mitochondrion] + oxygen [mitochondrion] + 0.10288 prot_O13850 [cytoplasm] + 0.10288 prot_O74421 [cytoplasm] + 0.10288 prot_O74826 [cytoplasm] + 0.10288 prot_O94453 [cytoplasm] + 0.10288 prot_P87230 [cytoplasm] + 0.10288 prot_Q92338 [cytoplasm] + 0.10288 prot_Q9Y7Z9 [cytoplasm] → 2-hexaprenyl-6-methoxy-1,4-benzoquinone [mitochondrion] + H2O [mitochondrion]
   Genes: COQ4 and COQ8 and COQ6 and COQ9 and COQ5 and COQ3 and CAT5

316. 2-hexaprenyl-6-methoxy-1,4-benzoquinone methyltransferase (No1)
   2-hexaprenyl-6-methoxy-1,4-benzoquinone [mitochondrion] + S-adenosyl-L-methionine [mitochondrion] + 3.9683e-05 prot_O13850 [cytoplasm] + 3.9683e-05 prot_O74421 [cytoplasm] + 3.9683e-05 prot_O74826 [cytoplasm] + 3.9683e-05 prot_O94453 [cytoplasm] + 3.9683e-05 prot_P87230 [cytoplasm] + 3.9683e-05 prot_Q92338 [cytoplasm] + 3.9683e-05 prot_Q9Y7Z9 [cytoplasm] → 2-hexaprenyl-6-methoxy-3-methyl-1,4-benzoquinone [mitochondrion] + H+ [mitochondrion] + S-adenosyl-L-homocysteine [mitochondrion]
   Genes: COQ4 and COQ8 and COQ6 and COQ9 and COQ5 and COQ3 and CAT5

317. quinone oxidoreductase (No1)
   2-hexaprenyl-6-methoxy-3-methyl-1,4-benzoquinone [mitochondrion] + H+ [mitochondrion] + NADH [mitochondrion] + oxygen [mitochondrion] + 0.00020425 prot_O13850 [cytoplasm] + 0.00020425 prot_O74421 [cytoplasm] + 0.00020425 prot_O74826 [cytoplasm] + 0.00020425 prot_O94453 [cytoplasm] + 0.00020425 prot_P87230 [cytoplasm] + 0.00020425 prot_Q92338 [cytoplasm] + 0.00020425 prot_Q9Y7Z9 [cytoplasm] → 2-hexaprenyl-5-hydroxy-6-methoxy-3-methyl-1,4-benzoquinone [mitochondrion] + H2O [mitochondrion] + NAD [mitochondrion]
   Genes: COQ4 and COQ8 and COQ6 and COQ9 and COQ5 and COQ3 and CAT5

318. hexaprenyldihydroxybenzoate methyltransferase (No1)
   2-hexaprenyl-5-hydroxy-6-methoxy-3-methyl-1,4-benzoquinone [mitochondrion] + H+ [mitochondrion] + S-adenosyl-L-methionine [mitochondrion] + 3.9683e-05 prot_O13850 [cytoplasm] + 3.9683e-05 prot_O74421 [cytoplasm] + 3.9683e-05 prot_O74826 [cytoplasm] + 3.9683e-05 prot_O94453 [cytoplasm] + 3.9683e-05 prot_P87230 [cytoplasm] + 3.9683e-05 prot_Q92338 [cytoplasm] + 3.9683e-05 prot_Q9Y7Z9 [cytoplasm] → S-adenosyl-L-homocysteine [mitochondrion] + ubiquinol-6 [mitochondrion]
   Genes: COQ4 and COQ8 and COQ6 and COQ9 and COQ5 and COQ3 and CAT5

319. 2-oxo-4-methyl-3-carboxypentanoate decarboxylation (No1)
   (2S)-2-isopropyl-3-oxosuccinate [mitochondrion] + H+ [mitochondrion] + 2.2474e-07 prot_O14370 [cytoplasm] → 4-methyl-2-oxopentanoate [mitochondrion] + CO2 [mitochondrion]
   Genes: BAT1

320. leucine transaminase (reversible) (No1)
   4-methyl-2-oxopentanoate [mitochondrion] + L-glutamate [mitochondrion] + 2.584e-07 prot_O14370 [cytoplasm] → 2-oxoglutarate [mitochondrion] + L-leucine [mitochondrion]
   Genes: BAT1

321. isoleucine transaminase (No1)
   2-oxoglutarate [mitochondrion] + L-isoleucine [mitochondrion] + 2.584e-07 prot_O14370 [cytoplasm] → (S)-3-methyl-2-oxopentanoate [mitochondrion] + L-glutamate [mitochondrion]
   Genes: BAT1

322. isoleucine transaminase (reversible) (No1)
   (S)-3-methyl-2-oxopentanoate [mitochondrion] + L-glutamate [mitochondrion] + 2.584e-07 prot_O14370 [cytoplasm] → 2-oxoglutarate [mitochondrion] + L-isoleucine [mitochondrion]
   Genes: BAT1

323. L-erythro-4-hydroxyglutamate:2-oxoglutarate aminotransferase (No1)
   2-oxoglutarate [mitochondrion] + erythro-4-hydroxy-L-glutamic acid [mitochondrion] + 8.6266e-07 prot_O94320 [cytoplasm] → 4-hydroxy-2-oxoglutarate [mitochondrion] + L-glutamate [mitochondrion]
   Genes: AAT1

324. acteylornithine transaminase (No1)
   2-acetamido-5-oxopentanoate [mitochondrion] + L-glutamate [mitochondrion] + 0.00017921 prot_O74548 [cytoplasm] → 2-oxoglutarate [mitochondrion] + N(2)-acetyl-L-ornithine [mitochondrion]
   Genes: ARG8

325. leucine transaminase (No1)
   2-oxoglutarate [mitochondrion] + L-leucine [mitochondrion] + 3.0933e-07 prot_O14370 [cytoplasm] → 4-methyl-2-oxopentanoate [mitochondrion] + L-glutamate [mitochondrion]
   Genes: BAT1

326. aspartate transaminase (No1)
   L-glutamate [mitochondrion] + oxaloacetate [mitochondrion] + 4.8393e-07 prot_O94320 [cytoplasm] → 2-oxoglutarate [mitochondrion] + L-aspartate [mitochondrion]
   Genes: AAT1

327. oxoglutarate dehydrogenase (lipoamide) (No1)
   2-oxoglutarate [mitochondrion] + H+ [mitochondrion] + lipoamide [mitochondrion] + 4.2801e-07 prot_O00087 [cytoplasm] + 4.2801e-07 prot_O74378 [cytoplasm] + 4.2801e-07 prot_O94681 [cytoplasm] → CO2 [mitochondrion] + S(8)-succinyldihydrolipoamide [mitochondrion]
   Genes: KGD2 and LPD1 and KGD1

328. oxoglutarate dehydrogenase (dihydrolipoamide S-succinyltransferase) (No1)
   CoA [mitochondrion] + S(8)-succinyldihydrolipoamide [mitochondrion] + 3.0899e-07 prot_O00087 [cytoplasm] + 3.0899e-07 prot_O74378 [cytoplasm] + 3.0899e-07 prot_O94681 [cytoplasm] → dihydrolipoamide [mitochondrion] + succinyl-CoA [mitochondrion]
   Genes: KGD2 and LPD1 and KGD1

329. glycine-cleavage complex (lipoamide) (arm)
   dihydrolipoamide + NAD → pmet_r_0505  (mitochondrion)
   Genes: (GCV3 and GCV1 and LPD1 and GCV2) or (KGD2 and LPD1 and KGD1)

330. glycine-cleavage complex (lipoamide) (No1)
   3.0899e-07 prot_O00087 [cytoplasm] + 3.0899e-07 prot_O14110 [cytoplasm] + 3.0899e-07 prot_Q09785 [cytoplasm] + 3.0899e-07 prot_Q9HDV9 [cytoplasm] + pmet_r_0505 [mitochondrion] → H+ [mitochondrion] + lipoamide [mitochondrion] + NADH [mitochondrion]
   Genes: GCV3 and GCV1 and LPD1 and GCV2

331. glycine-cleavage complex (lipoamide) (No1)
   H+ [mitochondrion] + L-glycine [mitochondrion] + lipoamide [mitochondrion] + 4.2801e-07 prot_O00087 [cytoplasm] + 4.2801e-07 prot_O14110 [cytoplasm] + 4.2801e-07 prot_Q09785 [cytoplasm] + 4.2801e-07 prot_Q9HDV9 [cytoplasm] → CO2 [mitochondrion] + S(8)-aminomethyldihydrolipoamide [mitochondrion]
   Genes: GCV3 and GCV1 and LPD1 and GCV2

332. glycine-cleavage system (lipoamide) (No1)
   S(8)-aminomethyldihydrolipoamide [mitochondrion] + THF [mitochondrion] + 3.0899e-07 prot_O00087 [cytoplasm] + 3.0899e-07 prot_O14110 [cytoplasm] + 3.0899e-07 prot_Q09785 [cytoplasm] + 3.0899e-07 prot_Q9HDV9 [cytoplasm] → 5,10-methylenetetrahydrofolate [mitochondrion] + ammonium [mitochondrion] + dihydrolipoamide [mitochondrion]
   Genes: GCV3 and GCV1 and LPD1 and GCV2

333. 3-methyl-2-oxobutanoate hydroxymethyltransferase (No1)
   3-methyl-2-oxobutanoate [mitochondrion] + 5,10-methylenetetrahydrofolate [mitochondrion] + H2O [mitochondrion] + 0.00035476 prot_Q09672 [cytoplasm] → 2-dehydropantoate [mitochondrion] + THF [mitochondrion]
   Genes: ECM31

334. glycine cleavage system (No1)
   L-glycine [mitochondrion] + NAD [mitochondrion] + THF [mitochondrion] + 3.0899e-07 prot_O00087 [cytoplasm] + 3.0899e-07 prot_O14110 [cytoplasm] + 3.0899e-07 prot_Q09785 [cytoplasm] + 3.0899e-07 prot_Q9HDV9 [cytoplasm] → 5,10-methylenetetrahydrofolate [mitochondrion] + ammonium [mitochondrion] + CO2 [mitochondrion] + NADH [mitochondrion]
   Genes: GCV3 and GCV1 and LPD1 and GCV2

335. glycine hydroxymethyltransferase (reversible) (No1)
   5,10-methylenetetrahydrofolate [mitochondrion] + H2O [mitochondrion] + L-glycine [mitochondrion] + 1.7581e-05 prot_O13972 [cytoplasm] → L-serine [mitochondrion] + THF [mitochondrion]
   Genes: SHM1

336. glycine hydroxymethyltransferase (No1)
   L-serine [mitochondrion] + THF [mitochondrion] + 1.8519e-05 prot_O13972 [cytoplasm] → 5,10-methylenetetrahydrofolate [mitochondrion] + H2O [mitochondrion] + L-glycine [mitochondrion]
   Genes: SHM1

337. 5-aminolevulinate synthase (No1)
   H+ [mitochondrion] + L-glycine [mitochondrion] + succinyl-CoA [mitochondrion] + 0.00042215 prot_O14092 [cytoplasm] → 5-aminolevulinate [mitochondrion] + CO2 [mitochondrion] + CoA [mitochondrion]
   Genes: HEM1

338. glycine-cleavage complex (lipoylprotein) (No1)
   H+ [mitochondrion] + L-glycine [mitochondrion] + lipoylprotein [mitochondrion] + 3.0899e-07 prot_O00087 [cytoplasm] + 3.0899e-07 prot_O14110 [cytoplasm] + 3.0899e-07 prot_Q09785 [cytoplasm] + 3.0899e-07 prot_Q9HDV9 [cytoplasm] → CO2 [mitochondrion] + S(8)-aminomethyldihydrolipoylprotein [mitochondrion]
   Genes: GCV3 and GCV1 and LPD1 and GCV2

339. glycine-cleavage complex (lipoylprotein) (No1)
   S(8)-aminomethyldihydrolipoylprotein [mitochondrion] + THF [mitochondrion] + 3.0899e-07 prot_O00087 [cytoplasm] + 3.0899e-07 prot_O14110 [cytoplasm] + 3.0899e-07 prot_Q09785 [cytoplasm] + 3.0899e-07 prot_Q9HDV9 [cytoplasm] → 5,10-methylenetetrahydrofolate [mitochondrion] + ammonium [mitochondrion] + dihydrolipoylprotein [mitochondrion]
   Genes: GCV3 and GCV1 and LPD1 and GCV2

340. glycine-cleavage complex (lipoylprotein) (No1)
   dihydrolipoylprotein [mitochondrion] + NAD [mitochondrion] + 3.0899e-07 prot_O00087 [cytoplasm] + 3.0899e-07 prot_O14110 [cytoplasm] + 3.0899e-07 prot_Q09785 [cytoplasm] + 3.0899e-07 prot_Q9HDV9 [cytoplasm] → H+ [mitochondrion] + lipoylprotein [mitochondrion] + NADH [mitochondrion]
   Genes: GCV3 and GCV1 and LPD1 and GCV2

341. glycine-cleavage complex (lipoamide) (No2)
   3.0899e-07 prot_O00087 [cytoplasm] + pmet_r_0505 [mitochondrion] + 3.0899e-07 prot_O74378 [cytoplasm] + 3.0899e-07 prot_O94681 [cytoplasm] → H+ [mitochondrion] + lipoamide [mitochondrion] + NADH [mitochondrion]
   Genes: KGD2 and LPD1 and KGD1

342. succinate-CoA ligase (ADP-forming) (No1)
   ADP [mitochondrion] + phosphate [mitochondrion] + succinyl-CoA [mitochondrion] + 1.382e-06 prot_O13750 [cytoplasm] + 1.382e-06 prot_O94415 [cytoplasm] → ATP [mitochondrion] + CoA [mitochondrion] + succinate [mitochondrion]
   Genes: LSC2 and LSC1

343. succinate dehydrogenase (ubiquinone-6) (arm)
   succinate + ubiquinone-6 → pmet_r_1021  (mitochondrion)
   Genes: (SDH4 and YJL045W and SDH3 and SDH2) or (SDH4 and SDH3 and SDH1 and SDH2) or (SHH4 and YJL045W and SDH3 and SDH2)

344. succinate dehydrogenase (ubiquinone-6) (No1)
   pmet_r_1021 [mitochondrion] + 1.6633e-06 prot_O74882 [cytoplasm] + 1.6633e-06 prot_P21911 [cytoplasm] + 1.6633e-06 prot_P47052 [cytoplasm] + 1.6633e-06 prot_Q9P7X0 [cytoplasm] → fumarate [mitochondrion] + ubiquinol-6 [mitochondrion]
   Genes: SDH4 and YJL045W and SDH3 and SDH2

345. fumarase (No1)
   fumarate [mitochondrion] + H2O [mitochondrion] + 1.3603e-06 prot_O94552 [cytoplasm] → (S)-malate [mitochondrion]
   Genes: FUM1

346. malate dehydrogenase (No1)
   (S)-malate [mitochondrion] + NAD [mitochondrion] + 1.5432e-05 prot_Q9Y7R8 [cytoplasm] → H+ [mitochondrion] + NADH [mitochondrion] + oxaloacetate [mitochondrion]
   Genes: MDH1

347. citrate synthase (No1)
   acetyl-CoA [mitochondrion] + H2O [mitochondrion] + oxaloacetate [mitochondrion] + 2.4802e-05 prot_Q10306 [cytoplasm] → citrate [mitochondrion] + CoA [mitochondrion] + H+ [mitochondrion]
   Genes: CIT1

348. citrate to cis-aconitate(3-) (No1)
   citrate [mitochondrion] + 5.2411e-05 prot_P19414 [cytoplasm] → cis-aconitate [mitochondrion] + H2O [mitochondrion]
   Genes: ACO1

349. cis-aconitate(3-) to isocitrate (No1)
   cis-aconitate [mitochondrion] + H2O [mitochondrion] + 8.4175e-05 prot_P19414 [cytoplasm] → isocitrate [mitochondrion]
   Genes: ACO1

350. isocitrate dehydrogenase (NAD+) (No1)
   isocitrate [mitochondrion] + NAD [mitochondrion] + 9.2593e-06 prot_O13696 [cytoplasm] + 9.2593e-06 prot_Q9USP8 [cytoplasm] → 2-oxoglutarate [mitochondrion] + CO2 [mitochondrion] + NADH [mitochondrion]
   Genes: IDH1 and IDH2

351. valine transaminase, mitochondiral (No1)
   2-oxoglutarate [mitochondrion] + L-valine [mitochondrion] + 2.2474e-07 prot_O14370 [cytoplasm] → 3-methyl-2-oxobutanoate [mitochondrion] + L-glutamate [mitochondrion]
   Genes: BAT1

352. 2-isopropylmalate synthase (No1)
   3-methyl-2-oxobutanoate [mitochondrion] + acetyl-CoA [mitochondrion] + H2O [mitochondrion] + 2.0143e-05 prot_O59736 [cytoplasm] → 2-isopropylmalate [mitochondrion] + CoA [mitochondrion] + H+ [mitochondrion]
   Genes: LEU4

353. valine transaminase, mitochondiral (reversible) (No1)
   3-methyl-2-oxobutanoate [mitochondrion] + L-glutamate [mitochondrion] + 2.584e-07 prot_O14370 [cytoplasm] → 2-oxoglutarate [mitochondrion] + L-valine [mitochondrion]
   Genes: BAT1

354. glutamyl-tRNA synthetase (No1)
   ATP [mitochondrion] + L-glutamate [mitochondrion] + tRNA(Glu) [mitochondrion] + 0.00019984 prot_Q9HDX9 [cytoplasm] → AMP [mitochondrion] + diphosphate [mitochondrion] + Glu-tRNA(Glu) [mitochondrion]
   Genes: MSE1

355. N-acteylglutamate synthase (arm)
   acetyl-CoA + L-glutamate → pmet_r_0761  (mitochondrion)
   Genes: ARG2 or ARG7

356. N-acteylglutamate synthase (No1)
   pmet_r_0761 [mitochondrion] + 0.0012626 prot_O94330 [cytoplasm] → CoA [mitochondrion] + H+ [mitochondrion] + N-acetyl-L-glutamate [mitochondrion]
   Genes: ARG2

357. acetylglutamate kinase (No1)
   ATP [mitochondrion] + N-acetyl-L-glutamate [mitochondrion] + 3.6075e-05 prot_P31318 [cytoplasm] → ADP [mitochondrion] + N-acetyl-L-gamma-glutamyl phosphate [mitochondrion]
   Genes: ARG5,6

358. N-acetyl-g-glutamyl-phosphate reductase (No1)
   H+ [mitochondrion] + N-acetyl-L-gamma-glutamyl phosphate [mitochondrion] + NADPH [mitochondrion] + 3.6075e-05 prot_P31318 [cytoplasm] → 2-acetamido-5-oxopentanoate [mitochondrion] + NADP(+) [mitochondrion] + phosphate [mitochondrion]
   Genes: ARG5,6

359. aldehyde dehydrogenase (acetylaldehyde, NADP) (arm)
   acetaldehyde + H2O + NADP(+) → pmet_r_0175  (mitochondrion)
   Genes: ALD5 or ALD4

360. aldehyde dehydrogenase (acetylaldehyde, NADP) (No1)
   pmet_r_0175 [mitochondrion] + 7.7375e-06 prot_O14293 [cytoplasm] → acetate [mitochondrion] + 2 H+ [mitochondrion] + NADPH [mitochondrion]
   Genes: ALD5

361. acetyl-CoA synthetase (No1)
   acetate [mitochondrion] + ATP [mitochondrion] + CoA [mitochondrion] + 2.9551e-08 prot_P78773 [cytoplasm] → acetyl-CoA [mitochondrion] + AMP [mitochondrion] + diphosphate [mitochondrion]
   Genes: ACS1

362. acetyl-CoA C-acetyltransferase (No1)
   2 acetyl-CoA [mitochondrion] + 3.0864e-07 prot_Q9UQW6 [cytoplasm] → acetoacetyl-CoA [mitochondrion] + CoA [mitochondrion]
   Genes: ERG10

363. hydroxymethylglutaryl CoA synthase (No1)
   acetoacetyl-CoA [mitochondrion] + acetyl-CoA [mitochondrion] + H2O [mitochondrion] + 0.00066934 prot_P54874 [cytoplasm] → 3-hydroxy-3-methylglutaryl-CoA [mitochondrion] + CoA [mitochondrion] + H+ [mitochondrion]
   Genes: ERG13

364. acetyl-CoA C-acetyltransferase (reversible) (No1)
   acetoacetyl-CoA [mitochondrion] + CoA [mitochondrion] + 5.5556e-11 prot_Q9UQW6 [cytoplasm] → 2 acetyl-CoA [mitochondrion]
   Genes: ERG10

365. acetyl-Coa carboxylase (No1)
   acetyl-CoA [mitochondrion] + ATP [mitochondrion] + bicarbonate [mitochondrion] + 2.354e-05 prot_P32874 [cytoplasm] → ADP [mitochondrion] + H+ [mitochondrion] + malonyl-CoA [mitochondrion] + phosphate [mitochondrion]
   Genes: HFA1

366. aldehyde dehydrogenase (acetylaldehyde, NADP) (No2)
   7.7375e-06 prot_P46367 [cytoplasm] + pmet_r_0175 [mitochondrion] → acetate [mitochondrion] + 2 H+ [mitochondrion] + NADPH [mitochondrion]
   Genes: ALD4

367. aldehyde dehydrogenase (indole-3-acetaldehyde, NADP) (arm)
   H2O + indol-3-ylacetaldehyde + NADP(+) → pmet_r_0178  (mitochondrion)
   Genes: ALD5 or ALD4

368. aldehyde dehydrogenase (indole-3-acetaldehyde, NADP) (No1)
   2.1368e-07 prot_O14293 [cytoplasm] + pmet_r_0178 [mitochondrion] → 2 H+ [mitochondrion] + indole-3-acetate [mitochondrion] + NADPH [mitochondrion]
   Genes: ALD5

369. aldehyde dehydrogenase (indole-3-acetaldehyde, NADP) (No2)
   5.2411e-06 prot_P46367 [cytoplasm] + pmet_r_0178 [mitochondrion] → 2 H+ [mitochondrion] + indole-3-acetate [mitochondrion] + NADPH [mitochondrion]
   Genes: ALD4

370. isocitrate dehydrogenase (No1)
   isocitrate [mitochondrion] + NADP(+) [mitochondrion] + 4.7646e-06 prot_O14254 [cytoplasm] → 2-oxoglutarate [mitochondrion] + CO2 [mitochondrion] + NADPH [mitochondrion]
   Genes: IDP1

371. N-acteylglutamate synthase (reversible) (arm)
   CoA + H+ + N-acetyl-L-glutamate → pmet_r_0761_REV  (mitochondrion)
   Genes: ARG2 or ARG7

372. N-acteylglutamate synthase (reversible) (No1)
   0.00035613 prot_O94330 [cytoplasm] + pmet_r_0761_REV [mitochondrion] → acetyl-CoA [mitochondrion] + L-glutamate [mitochondrion]
   Genes: ARG2

373. ornithine transacetylase (No1)
   L-glutamate [mitochondrion] + N(2)-acetyl-L-ornithine [mitochondrion] + 0.0012626 prot_O94346 [cytoplasm] → N-acetyl-L-glutamate [mitochondrion] + ornithine [mitochondrion]
   Genes: ARG7

374. N-acteylglutamate synthase (reversible) (No2)
   0.00035613 prot_O94346 [cytoplasm] + pmet_r_0761_REV [mitochondrion] → acetyl-CoA [mitochondrion] + L-glutamate [mitochondrion]
   Genes: ARG7

375. N-acteylglutamate synthase (No2)
   pmet_r_0761 [mitochondrion] + 0.0012626 prot_O94346 [cytoplasm] → CoA [mitochondrion] + H+ [mitochondrion] + N-acetyl-L-glutamate [mitochondrion]
   Genes: ARG7

376. cis-aconitate(3-) to isocitrate (reversible) (No1)
   isocitrate [mitochondrion] + 0.00025253 prot_P19414 [cytoplasm] → cis-aconitate [mitochondrion] + H2O [mitochondrion]
   Genes: ACO1

377. citrate to cis-aconitate(3-) (reversible) (No1)
   cis-aconitate [mitochondrion] + H2O [mitochondrion] + 8.4175e-05 prot_P19414 [cytoplasm] → citrate [mitochondrion]
   Genes: ACO1

378. malate dehydrogenase (reversible) (No1)
   H+ [mitochondrion] + NADH [mitochondrion] + oxaloacetate [mitochondrion] + 3.2413e-08 prot_Q9Y7R8 [cytoplasm] → (S)-malate [mitochondrion] + NAD [mitochondrion]
   Genes: MDH1

379. fumarase (reversible) (No1)
   (S)-malate [mitochondrion] + 6.0386e-07 prot_O94552 [cytoplasm] → fumarate [mitochondrion] + H2O [mitochondrion]
   Genes: FUM1

380. succinate dehydrogenase (ubiquinone-6) (reversible) (arm)
   fumarate + ubiquinol-6 → pmet_r_1021_REV  (mitochondrion)
   Genes: (SDH4 and YJL045W and SDH3 and SDH2) or (SDH4 and SDH3 and SDH1 and SDH2) or (SHH4 and YJL045W and SDH3 and SDH2)

381. succinate dehydrogenase (ubiquinone-6) (reversible) (No1)
   3.4897e-06 prot_O74882 [cytoplasm] + 3.4897e-06 prot_P21911 [cytoplasm] + 3.4897e-06 prot_P47052 [cytoplasm] + 3.4897e-06 prot_Q9P7X0 [cytoplasm] + pmet_r_1021_REV [mitochondrion] → succinate [mitochondrion] + ubiquinone-6 [mitochondrion]
   Genes: SDH4 and YJL045W and SDH3 and SDH2

382. succinate dehydrogenase (ubiquinone-6) (reversible) (No2)
   3.4897e-06 prot_O74882 [cytoplasm] + 3.4897e-06 prot_P21911 [cytoplasm] + 3.4897e-06 prot_Q9P7X0 [cytoplasm] + 3.4897e-06 prot_Q9UTJ7 [cytoplasm] + pmet_r_1021_REV [mitochondrion] → succinate [mitochondrion] + ubiquinone-6 [mitochondrion]
   Genes: SDH4 and SDH3 and SDH1 and SDH2

383. succinate dehydrogenase (ubiquinone-6) (reversible) (No3)
   3.4897e-06 prot_O74882 [cytoplasm] + 3.4897e-06 prot_P21911 [cytoplasm] + 3.4897e-06 prot_P47052 [cytoplasm] + 3.4897e-06 prot_Q06236 [cytoplasm] + pmet_r_1021_REV [mitochondrion] → succinate [mitochondrion] + ubiquinone-6 [mitochondrion]
   Genes: SHH4 and YJL045W and SDH3 and SDH2

384. succinate dehydrogenase (ubiquinone-6) (No2)
   pmet_r_1021 [mitochondrion] + 1.6633e-06 prot_O74882 [cytoplasm] + 1.6633e-06 prot_P21911 [cytoplasm] + 1.6633e-06 prot_Q9P7X0 [cytoplasm] + 1.6633e-06 prot_Q9UTJ7 [cytoplasm] → fumarate [mitochondrion] + ubiquinol-6 [mitochondrion]
   Genes: SDH4 and SDH3 and SDH1 and SDH2

385. succinate dehydrogenase (ubiquinone-6) (No3)
   pmet_r_1021 [mitochondrion] + 1.6633e-06 prot_O74882 [cytoplasm] + 1.6633e-06 prot_P21911 [cytoplasm] + 1.6633e-06 prot_P47052 [cytoplasm] + 1.6633e-06 prot_Q06236 [cytoplasm] → fumarate [mitochondrion] + ubiquinol-6 [mitochondrion]
   Genes: SHH4 and YJL045W and SDH3 and SDH2

386. 4-hydroxy-L-threonine synthase (No1)
   4-(phosphonooxy)-L-threonine + H2O + 7.9365e-05 prot_Q42598 → 4-hydroxy-L-threonine + phosphate  (cytoplasm)
   Genes: THR4

387. acetolactate synthase (arm)
   H+ + 2 pyruvate → pmet_r_0097  (mitochondrion)
   Genes: (ILV6 and ILV2) or ILV2

388. acetolactate synthase (No1)
   3.4507e-05 prot_O60086 [cytoplasm] + 3.4507e-05 prot_P36620 [cytoplasm] + pmet_r_0097 [mitochondrion] → 2-acetyllactic acid [mitochondrion] + CO2 [mitochondrion]
   Genes: ILV6 and ILV2

389. acetohydroxy acid isomeroreductase (No1)
   2-acetyllactic acid [mitochondrion] + H+ [mitochondrion] + NADPH [mitochondrion] + 0.00028345 prot_P78827 [cytoplasm] → (R)-2,3-dihydroxy-3-methylbutanoate [mitochondrion] + NADP(+) [mitochondrion]
   Genes: ILV5

390. dihydroxy-acid dehydratase (2,3-dihydroxy-3-methylbutanoate) (No1)
   (R)-2,3-dihydroxy-3-methylbutanoate [mitochondrion] + 1.1111e-05 prot_Q10318 [cytoplasm] → 3-methyl-2-oxobutanoate [mitochondrion] + H2O [mitochondrion]
   Genes: ILV3

391. acetolactate synthase (No2)
   3.4507e-05 prot_P36620 [cytoplasm] + pmet_r_0097 [mitochondrion] → 2-acetyllactic acid [mitochondrion] + CO2 [mitochondrion]
   Genes: ILV2

392. acetyl-CoA synthetase nuclear (No1)
   acetate [nucleus] + ATP [nucleus] + CoA [nucleus] + 2.9551e-08 prot_P52910 [cytoplasm] → acetyl-CoA [nucleus] + AMP [nucleus] + diphosphate [nucleus]
   Genes: ACS2

393. adenosine monophosphate deaminase (No1)
   AMP + H+ + H2O + 5.8492e-07 prot_P50998 → ammonium + IMP  (cytoplasm)
   Genes: AMD1

394. adenylate kinase (arm)
   AMP + ATP → pmet_r_0148  (cytoplasm)
   Genes: FAP7 or ADK1

395. adenylate kinase (No1)
   pmet_r_0148 + 5.5556e-06 prot_Q9UU88 → 2 ADP  (cytoplasm)
   Genes: FAP7

396. adenylate kinase (No2)
   pmet_r_0148 + 5.5556e-06 prot_P33075 → 2 ADP  (cytoplasm)
   Genes: ADK1

397. mitochondrial alcohol dehydrogenase (arm)
   acetaldehyde + H+ + NADH → pmet_r_0165  (mitochondrion)
   Genes: ADH4 or ADH3

398. mitochondrial alcohol dehydrogenase (No1)
   pmet_r_0165 [mitochondrion] + 9.8155e-07 prot_Q09669 [cytoplasm] → ethanol [mitochondrion] + NAD [mitochondrion]
   Genes: ADH4

399. mitochondrial alcohol dehydrogenase (No2)
   pmet_r_0165 [mitochondrion] + 9.8155e-07 prot_P00332 [cytoplasm] → ethanol [mitochondrion] + NAD [mitochondrion]
   Genes: ADH3

400. aldehyde dehydrogenase (2-methylbutanol, NAD) (arm)
   2-methylbutanal + H+ + NADH → pmet_r_0167  (mitochondrion)
   Genes: ADH4 or ADH3

401. aldehyde dehydrogenase (2-methylbutanol, NAD) (No1)
   3.1281e-05 prot_Q09669 [cytoplasm] + pmet_r_0167 [mitochondrion] → 2-methylbutanol [mitochondrion] + NAD [mitochondrion]
   Genes: ADH4

402. aldehyde dehydrogenase (2-methylbutanol, NAD) (No2)
   3.1281e-05 prot_P00332 [cytoplasm] + pmet_r_0167 [mitochondrion] → 2-methylbutanol [mitochondrion] + NAD [mitochondrion]
   Genes: ADH3

403. aldehyde dehydrogenase (2-phenylethanol, NAD) (arm)
   H+ + NADH + phenylacetaldehyde → pmet_r_0169  (cytoplasm)
   Genes: ADH5 or SFA1 or ADH1

404. aldehyde dehydrogenase (2-phenylethanol, NAD) (No1)
   3.1281e-05 prot_P38113 + pmet_r_0169 → 2-phenylethanol + NAD  (cytoplasm)
   Genes: ADH5

405. aldehyde dehydrogenase (2-phenylethanol, NAD) (No2)
   8.9606e-07 prot_O74540 + pmet_r_0169 → 2-phenylethanol + NAD  (cytoplasm)
   Genes: SFA1

406. aldehyde dehydrogenase (2-phenylethanol, NAD) (No3)
   3.1281e-05 prot_P00330 + pmet_r_0169 → 2-phenylethanol + NAD  (cytoplasm)
   Genes: ADH1

407. aldehyde dehydrogenase (2-phenylethanol, NAD) (arm)
   H+ + NADH + phenylacetaldehyde → pmet_r_0170  (mitochondrion)
   Genes: ADH4 or ADH3

408. aldehyde dehydrogenase (2-phenylethanol, NAD) (No1)
   3.1281e-05 prot_Q09669 [cytoplasm] + pmet_r_0170 [mitochondrion] → 2-phenylethanol [mitochondrion] + NAD [mitochondrion]
   Genes: ADH4

409. aldehyde dehydrogenase (2-phenylethanol, NAD) (No2)
   3.1281e-05 prot_P00332 [cytoplasm] + pmet_r_0170 [mitochondrion] → 2-phenylethanol [mitochondrion] + NAD [mitochondrion]
   Genes: ADH3

410. aldehyde dehydrogenase (2-phenylethanol, NADP) (No1)
   H+ + NADPH + phenylacetaldehyde + 4.2735e-05 prot_P25377 → 2-phenylethanol + NADP(+)  (cytoplasm)
   Genes: ADH7

411. aldehyde dehydrogenase (3-aminopropanal, NAD) (arm)
   3-aminopropanal + H2O + NAD → pmet_r_0172  (cytoplasm)
   Genes: ALD3 or ALD2 or BADH_SCHPO

412. aldehyde dehydrogenase (3-aminopropanal, NAD) (No1)
   pmet_r_0172 + 4.1152e-06 prot_P54114 → beta-alanine + 2 H+ + NADH  (cytoplasm)
   Genes: ALD3

413. aldehyde dehydrogenase (3-aminopropanal, NAD) (No2)
   pmet_r_0172 + 2.1368e-07 prot_Q9URW9 → beta-alanine + 2 H+ + NADH  (cytoplasm)
   Genes: ALD2

414. aldehyde dehydrogenase (3-aminopropanal, NAD) (No3)
   pmet_r_0172 + 6.5359e-05 prot_O59808 → beta-alanine + 2 H+ + NADH  (cytoplasm)
   Genes: BADH_SCHPO

415. aldehyde dehydrogenase (acetylaldehyde, NAD) (No1)
   acetaldehyde [mitochondrion] + H2O [mitochondrion] + NAD [mitochondrion] + 7.7375e-06 prot_P46367 [cytoplasm] → acetate [mitochondrion] + 2 H+ [mitochondrion] + NADH [mitochondrion]
   Genes: ALD4

416. aldehyde dehydrogenase (indole-3-acetaldehyde, NAD) (No1)
   H2O [mitochondrion] + indol-3-ylacetaldehyde [mitochondrion] + NAD [mitochondrion] + 5.2411e-06 prot_P46367 [cytoplasm] → 2 H+ [mitochondrion] + indole-3-acetate [mitochondrion] + NADH [mitochondrion]
   Genes: ALD4

417. aldehyde dehydrogenase (isoamyl alcohol, NAD) (arm)
   3-methylbutanal + H+ + NADH → pmet_r_0180  (mitochondrion)
   Genes: ADH4 or ADH3

418. aldehyde dehydrogenase (isoamyl alcohol, NAD) (No1)
   3.1281e-05 prot_Q09669 [cytoplasm] + pmet_r_0180 [mitochondrion] → isoamylol [mitochondrion] + NAD [mitochondrion]
   Genes: ADH4

419. aldehyde dehydrogenase (isoamyl alcohol, NAD) (No2)
   3.1281e-05 prot_P00332 [cytoplasm] + pmet_r_0180 [mitochondrion] → isoamylol [mitochondrion] + NAD [mitochondrion]
   Genes: ADH3

420. aldehyde dehydrogenase (isobutyl alcohol, NAD) (arm)
   H+ + isobutyraldehyde + NADH → pmet_r_0183  (mitochondrion)
   Genes: ADH4 or ADH3

421. aldehyde dehydrogenase (isobutyl alcohol, NAD) (No1)
   3.1281e-05 prot_Q09669 [cytoplasm] + pmet_r_0183 [mitochondrion] → isobutanol [mitochondrion] + NAD [mitochondrion]
   Genes: ADH4

422. aldehyde dehydrogenase (isobutyl alcohol, NAD) (No2)
   3.1281e-05 prot_P00332 [cytoplasm] + pmet_r_0183 [mitochondrion] → isobutanol [mitochondrion] + NAD [mitochondrion]
   Genes: ADH3

423. aldehyde dehydrogenase (phenylacetaldehyde, NAD) (arm)
   H2O + NAD + phenylacetaldehyde → pmet_r_0185  (cytoplasm)
   Genes: ALD3 or ALD2

424. aldehyde dehydrogenase (phenylacetaldehyde, NAD) (No1)
   5.5556e-06 prot_P54114 + pmet_r_0185 → 2 H+ + NADH + phenylacetic acid  (cytoplasm)
   Genes: ALD3